Phospholipid biosynthesis in Salinisphaera LB1

Genome GCF_003177035.1 (Gammaproteobacteria); 6 of 8 orthologous groups present.

- PlsB, Glycerol-3-phosphate O-acyltransferase (COG2937; EC 2.3.1.15): SALB1_RS04635 (WP_109992791.1, 830 aa)
  sn-glycerol 3-phosphate + an acyl-CoA = a 1-acyl-sn-glycero-3-phosphate + CoA
- PlsC, 1-acyl-sn-glycerol-3-phosphate acyltransferase (COG0204; EC 2.3.1.51): SALB1_RS01665 (WP_109992274.1, 266 aa), SALB1_RS02290 (WP_109992389.1, 314 aa), SALB1_RS04655 (WP_109992795.1, 272 aa)
  a 1-acyl-sn-glycero-3-phosphate + an acyl-CoA = a 1,2-diacyl-sn-glycero-3-phosphate + CoA
- Cls, Phosphatidylserine/phosphatidylglycerophosphate/cardiolipin synthase (COG1502; EC 2.7.8.8): SALB1_RS04800 (WP_109992821.1, 482 aa), SALB1_RS15090 (WP_199678826.1, 425 aa)
  a CDP-1,2-diacyl-sn-glycerol + L-serine = a 1,2-diacyl-sn-glycero-3-phospho-L-serine + CMP + H(+)
- Psd, Phosphatidylserine decarboxylase (COG0688; EC 4.1.1.65): SALB1_RS00370 (WP_109992046.1, 228 aa), SALB1_RS13120 (WP_109994272.1, 225 aa), SALB1_RS14295 (WP_199678816.1, 246 aa), SALB1_RS16025 (WP_109994753.1, 297 aa)
  a 1,2-diacyl-sn-glycero-3-phospho-L-serine + H(+) = a 1,2-diacyl-sn-glycero-3-phosphoethanolamine + CO2
- PgsA, Phosphatidylglycerophosphate synthase (COG0558; EC 2.7.8.5): SALB1_RS08220 (WP_158590681.1, 204 aa), SALB1_RS14235 (WP_109994455.1, 184 aa)
  a CDP-1,2-diacyl-sn-glycerol + sn-glycerol 3-phosphate = a 1,2-diacyl-sn-glycero-3-phospho-(1'-sn-glycero-3'-phosphate) + CMP + H(+)
- PgpB, Membrane-associated phospholipid phosphatase (COG0671; EC 3.1.3.27): SALB1_RS06415 (WP_145961256.1, 761 aa)
  a 1,2-diacyl-sn-glycero-3-phospho-(1'-sn-glycero-3'-phosphate) + H2O = a 1,2-diacyl-sn-glycero-3-phospho-(1'-sn-glycerol) + phosphate
Not found in this genome: CdsA (COG0575), PgpA (COG1267)
